MapMan bin: RNA biosynthesis > transcriptional regulation > Homeobox  transcription factor superfamily > transcription factor (NDX)
Species: Trifolium pratense
Database: MapMan bin assignment (PLAZA 5.0)
Identifier: 15.5.3.11
Parent bin: RNA biosynthesis > transcriptional regulation > Homeobox  transcription factor superfamily

Genes assigned to this bin (4):
- TPR.G8723
- TPR.G34306
- TPR.G1039
- TPR.G40473
